Organism: Novispirillum itersonii. Proteins placed by automatic annotation (unreviewed entries).

Sub-pathway: pyridoxal 5'-phosphate from pyridoxine 5'-phosphate
Step 1 of 1: pyridoxal 5'-phosphate synthase (EC 1.4.3.5). Genes: pdxH (FHS48_001780, A0A7W9ZFM9)
  pyridoxine 5'-phosphate + O2 = pyridoxal 5'-phosphate + H2O2 [RHEA:15149]
  pyridoxamine 5'-phosphate + O2 + H2O = pyridoxal 5'-phosphate + H2O2 + NH4(+) [RHEA:15817]

Pathway: pyridoxal 5'-phosphate salvage (cofactor metabolism) in Novispirillum itersonii.
